# Protein translocation > nucleus > nucleocytoplasmic transport > Ran GTPase

Organism: Ostreococcus lucimarinus
Source: MapMan bin assignment (Mercator4 X4, Ensembl Plants 39)

Genes assigned to this bin (1):
- OSTLU_41856 (predicted protein)

Identifier: 23.5.1.4
Parent bin: Protein translocation > nucleus > nucleocytoplasmic transport
